Alternate Carbon Metabolism in Marinobacter segnicrescens CGMCC 1 6489
Subsystem of EMBL GEMs Marinobacter segnicrescens CGMCC 1 6489, a genome-scale metabolic model of Marinobacter segnicrescens CGMCC 1 6489. It holds 77 reactions and 67 genes.
The model file names no subsystems; reactions are grouped by the subsystem or pathway that their identifiers have in BiGG, VMH, KEGG or MetaCyc, so a group may be only a fragment of its pathway.

- 5-Dehydro-D-gluconate + H+ + NADPH ⇌ D-Gluconate + NADP+ in the cytosol. 5-dehydro-D-gluconate reductase (EC 1.1.1.69), encoded by WP_091849700.1.
- D-Ribulose 5-phosphate ⇌ D-Arabinose 5-phosphate in the cytosol. Arabinose-5-phosphate isomerase (EC 5.3.1.13), encoded by WP_091848450.1 or WP_091849107.1.
- N-acetylmuramate 6-phosphate + H2O → N-Acetyl-D-glucosamine 6-phosphate + D-Lactate in the cytosol. N-acetylmuramate 6-phosphate hydrolase (EC 4.2.1.126), no gene assigned.
- Methanol + NAD+ ⇌ Formaldehyde + H+ + NADH in the cytosol. Alcohol dehydrogenase (methanol) (EC 1.1.1.244), encoded by WP_091848350.1.
- D-Glyceraldehyde + H+ + NADH ⇌ Glycerol + NAD+ in the cytosol. Alcohol dehydrogenase (glycerol) (EC 1.1.1.72), encoded by WP_091848350.1 or WP_091848712.1.
- ATP + Glycerol → ADP + Glycerol 3-phosphate + H+ in the cytosol. Glycerol kinase (EC 2.7.1.30), encoded by WP_091848466.1.
- Glycerol 3-phosphate + NADP+ ⇌ Dihydroxyacetone phosphate + H+ + NADPH in the cytosol. Glycerol-3-phosphate dehydrogenase (NADP) (EC 1.1.1.94), encoded by WP_091850463.1.
- NAD+ + Butanol ⇌ Butanal + H+ + NADH in the cytosol. Alcohol dehydrogenase (butanol) (EC 1.1.1, 1.1.1.-), encoded by WP_091848350.1.
- Butanal + H2O + NAD+ → Butyrate (n-C4:0) + 2 H+ + NADH in the cytosol. Aldehyde dehydrogenase (butanal, NAD), encoded by WP_091849637.1.
- Butanal + H2O + Ferredoxin (oxidized form 4:2) ⇌ Butyrate (n-C4:0) + 3 H+ + Ferredoxin (reduced form 4:2) in the cytosol. Butyraldehyde:ferredoxin oxidoreductase, no gene assigned.
- 4-Methyl-2-oxopentanoate + CoA + Ferredoxin (oxidized form 4:2) ⇌ CO2 + H+ + Isovaleryl-CoA + Ferredoxin (reduced form 4:2) in the cytosol. 4-methyl-2-oxopentaoate dehydrogenase (ferredoxin), no gene assigned.
- Succinyl-CoA + 3-Methylbutanoic acid ⇌ Succinate + Isovaleryl-CoA in the cytosol. 3-oxoacid CoA-transferase (Succinyl-CoA: 3-methylbutanoate), no gene assigned.
- Methylisocitrate ⇌ Pyruvate + Succinate in the cytosol. Methylisocitrate lyase (EC 4.1.3.30), encoded by WP_091853785.1.
- H2O + NADP+ + Propanal → 2 H+ + NADPH + Propionate (n-C3:0) in the cytosol. Aldehyde dehydrogenase (propanal, NADP), encoded by WP_091848971.1.
- ATP + CoA + Propionate (n-C3:0) → ADP + Phosphate + Propanoyl-CoA in the cytosol. Acetate-CoA ligase (ADP-forming) (EC 6.2.1.13), encoded by WP_091852334.1.
- H2O + Oxaloacetate + Propanoyl-CoA → 2-Methylcitrate + CoA + H+ in the cytosol. 2-methylcitrate synthase (EC 2.3.3.5), encoded by WP_091853787.1.
- 2-Methylcitrate → Cis-2-Methylaconitate + H2O in the cytosol. 2-methylcitrate dehydratase (EC 4.2.1.79), encoded by WP_091850251.1.
- Cis-2-Methylaconitate + H2O ⇌ Methylisocitrate in the cytosol. 2-methylisocitrate dehydratase (EC 4.2.1.99), encoded by WP_091848683.1 or WP_091851923.1 or WP_091853789.1.
- Phosphate + Propanoyl-CoA → CoA + Propanoyl phosphate in the cytosol. Phosphate acetyltransferase (EC 2.3.1.8), encoded by WP_091848264.1.
- ADP + Propanoyl phosphate ⇌ ATP + Propionate (n-C3:0) in the cytosol. Propionate kinase (EC 2.7.2.15), encoded by WP_091848263.1.
- D Arabinose ⇌ D-Ribulose in the cytosol. L-fucose isomerase (EC 5.3.1.3), encoded by WP_091849424.1.
- L-Arginine + H2O → L-Citrulline + Ammonium in the cytosol. Arginine deiminase (EC 3.5.3.6), encoded by WP_091854023.1.
- H2O + Cyclic diguanosine monophosphate → H+ + 5-Phosphoguanylyl(3->5)guanosine in the cytosol. 3,5-cyclic-nucleotide phosphodiesterase, encoded by WP_091848262.1 or WP_091848663.1 or WP_091849434.1 or WP_091849436.1 or WP_091851656.1 or WP_091851911.1 or WP_091852347.1 or WP_091853264.1 or WP_091853717.1 or WP_091853895.1.
- Cytidine + H2O → Cytosine + D-Ribose in the cytosol. Cytidine hydrolase (EC 3.2.2.8), no gene assigned.
- ATP + D-Ribose → ADP + H+ + Alpha-D-Ribose 5-phosphate in the cytosol. Ribokinase (EC 2.7.1.15), no gene assigned.
- Alpha-D-Ribose 1-phosphate ⇌ Alpha-D-Ribose 5-phosphate in the cytosol. Phosphopentomutase (EC 5.4.2, 5.4.2.2, 5.4.2.7), encoded by WP_091848797.1.
- Butanoyl-CoA + FAD + H2O + NAD+ → Acetoacetyl-CoA + FADH2 + H+ + NADH in the cytosol. Fatty acid oxidation (Butanoyl-CoA ), encoded by WP_091848960.1 and WP_091853107.1.
- Hydroxypyruvate ⇌ 2-Hydroxy-3-oxopropanoate in the cytosol. Hydroxypyruvate isomerase (EC 5.3.1.22), encoded by WP_091851952.1.
- 2-Hydroxy-3-oxopropanoate + H+ + NADH ⇌ (R)-Glycerate + NAD+ in the cytosol. Tartronate semialdehyde reductase (EC 1.1.1.60), encoded by WP_091851955.1.
- H+ + Hydroxypyruvate + NADH → (R)-Glycerate + NAD+ in the cytosol. Hydroxypyruvate reductase (NADH) (EC 1.1.1.81), encoded by WP_091849984.1 or WP_091850532.1 or WP_091854530.1.
- H+ + Hydroxypyruvate + NADPH → (R)-Glycerate + NADP+ in the cytosol. Hydroxypyruvate reductase (NADPH) (EC 1.1.1.81), encoded by WP_091850532.1.
- 5-Dehydro-D-gluconate + H+ + NADH ⇌ L-Idonate + NAD+ in the cytosol. L-idonate 5-dehydrogenase (EC 1.1.1.366), encoded by WP_091853852.1.
- 5-Dehydro-D-gluconate + H+ + NADPH → L-Idonate + NADP+ in the cytosol. L-indonate 5-dehydrogenase (NADP) (EC 1.1.1.264), encoded by WP_091853852.1.
- H2O + L-Lactaldehyde + NAD+ → 2 H+ + L-Lactate + NADH in the cytosol. Lactaldehyde dehydrogenase (EC 1.2.1.22), encoded by WP_091848712.1 or WP_091849637.1.
- H+ + L-Lactaldehyde + NADH ⇌ (S)-Propane-1,2-diol + NAD+ in the cytosol. Lacaldehyde reductase (S-propane-1,2-diol forming) (EC 1.1.1.77), no gene assigned.
- D-Malate + NAD+ → CO2 + NADH + Pyruvate in the cytosol. Malate decarboxylating oxidoreductase (decarboxylating) (EC 1.1.1.83), encoded by WP_091849081.1.
- Maltoheptaose + Phosphate ⇌ D-Glucose 1-phosphate + Maltohexaose in the cytosol. Maltodextrin phosphorylase (maltoheptaose) (EC 2.4.1.1), no gene assigned.
- Maltopentaose + Phosphate ⇌ D-Glucose 1-phosphate + Maltotetraose in the cytosol. Maltodextrin phosphorylase (maltopentaose) (EC 2.4.1.1), no gene assigned.
- Maltohexaose + Phosphate ⇌ D-Glucose 1-phosphate + Maltopentaose in the cytosol. Maltodextrin phosphorylase (maltohexaose) (EC 2.4.1.1), no gene assigned.
- D-Glucose 1-phosphate ⇌ D-Glucose 6-phosphate in the cytosol. Phosphoglucomutase (EC 5.4.2.5), encoded by WP_091848797.1 or WP_091854961.1.
- H2O + Maltotetraose → D-Glucose + Maltotriose in the cytosol. Maltodextrin glucosidase (maltotetraose), no gene assigned.
- D-Glucose ⇌ D-Fructose in the cytosol. Xylose isomerase (EC 5.3.1.5), no gene assigned.
- ATP + D-Fructose → ADP + D-Fructose 6-phosphate + H+ in the cytosol. Hexokinase (D-fructose:ATP) (EC 2.7.1.4), encoded by WP_091848220.1.
- D-Fructose 6-phosphate + H2O → D-Fructose + Phosphate in the cytosol. D-fructose 6-phosphate phosphatase, no gene assigned.
- NAD+ + D-Sorbitol 6-phosphate ⇌ D-Fructose 6-phosphate + H+ + NADH in the cytosol. Sorbitol-6-phosphate dehydrogenase (EC 1.1.1.140), encoded by WP_091849056.1.
- H2O + Maltotriose → D-Glucose + Maltose in the cytosol. Maltodextrin glucosidase (maltotriose) (EC 3.2.1.20), no gene assigned.
- Trehalose ⇌ Maltose in the cytosol. Maltose trehalose isomerase (EC 5.4.99.16), encoded by WP_091849623.1.
- Succinyl-CoA → (R)-Methylmalonyl-CoA in the cytosol. Methylmalonyl-CoA mutase (EC 5.4.99.2), no gene assigned.
- (R)-Methylmalonyl-CoA ⇌ (S)-Methylmalonyl-CoA in the cytosol. Methylmalonyl-CoA epimerase (EC 5.1.99.1), encoded by WP_091848956.1.
- H+ + (S)-Methylmalonyl-CoA → CO2 + Propanoyl-CoA in the cytosol. Methylmalonyl-CoA decarboxylase (EC 4.1.1.9), no gene assigned.
- H2O + 2-Oxopent-4-enoate → 4-Hydroxy-2-oxopentanoate in the cytosol. 2-oxopent-4-enoate hydratase (EC 4.2.1.80), no gene assigned.
- 4-Hydroxy-2-oxopentanoate → Acetaldehyde + Pyruvate in the cytosol. 4-hydroxy-2-oxopentanoate aldolase (EC 4.1.3.39), encoded by WP_091851194.1.
- Acetaldehyde + H2O + NAD+ → Acetate + 2 H+ + NADH in the cytosol. Aldehyde dehydrogenase (acetaldehyde, NAD) (EC 1.2.1.5), encoded by WP_091848644.1 or WP_091848971.1 or WP_091849637.1.
- Acetaldehyde + H2O + NADP+ → Acetate + 2 H+ + NADPH in the cytosol. Aldehyde dehydrogenase (acetaldehyde, NADP) (EC 1.2.1.5), encoded by WP_091848971.1.
- ATP + CoA + Phenylacetic acid → AMP + Phenylacetyl-CoA + Diphosphate in the cytosol. Phenylacetate-CoA ligase (EC 6.2.1.30), encoded by WP_091853427.1.
- H+ + NADPH + O2 + Phenylacetyl-CoA → H2O + NADP+ + Ring 1,2-epoxyphenylacetyl-CoA in the cytosol. Ring 1,2-phenylacetyl-CoA epoxidase (NADPH), no gene assigned.
- Ring 1,2-epoxyphenylacetyl-CoA ⇌ 2-oxepin-2(3H)-ylideneacetyl-CoA in the cytosol. Ring 1,2-epoxyphenylacetyl-CoA isomerase (oxepin-CoA forming), encoded by WP_091853423.1.
- 2-oxepin-2(3H)-ylideneacetyl-CoA + 2 H2O + NADP+ → 3-oxo-5,6-dehydrosuberyl-CoA + 2 H+ + NADPH in the cytosol. Oxepin-CoA hydrolase/ 3-oxo-5,6-dehydrosuberyl-CoA semialdehyde dehydrogenase (NADP+), encoded by WP_091850715.1.
- 3-oxo-5,6-dehydrosuberyl-CoA + CoA → 2,3-dehydroadipyl-CoA + Acetyl-CoA in the cytosol. 3-oxo-5,6-dehydrosuberyl-CoA thiolase (EC 2.3.1.223), encoded by WP_091851565.1 and WP_091853423.1.
- 2,3-dehydroadipyl-CoA + H2O ⇌ (3S)-3-Hydroxyadipyl-CoA in the cytosol. 2,3-dehydroadipyl-CoA hydratase (EC 4.2.1.17), encoded by WP_091848960.1 or WP_091849389.1 or WP_091852182.1.
- (3S)-3-Hydroxyadipyl-CoA + NAD+ ⇌ H+ + NADH + 3-Oxoadipyl-CoA in the cytosol. 3-hydroxyadipyl-CoA dehydrogenase (NAD+) (EC 1.1.1.35), no gene assigned.
- 2-Phosphoglycolate + H2O → Glycolate + Phosphate in the cytosol. Phosphoglycolate phosphatase (EC 3.1.3.18), encoded by WP_091848513.1 or WP_091853162.1.
- Glycolate + Ubiquinone-8 → Glyoxylate + Ubiquinol-8 in the cytosol. Glycolate oxidase, encoded by (WP_091854566.1 and WP_091854568.1) or (WP_091854566.1 and WP_091854568.1 and WP_091854570.1).
- Glycolate + Menaquinone 8 → Glyoxylate + Menaquinol 8 in the cytosol. Glycolate oxidase, encoded by (WP_091854566.1 and WP_091854568.1) or (WP_091854566.1 and WP_091854568.1 and WP_091854570.1).
- 2-Demethylmenaquinone 8 + Glycolate → 2-Demethylmenaquinol 8 + Glyoxylate in the cytosol. Glycolate oxidase, encoded by (WP_091854566.1 and WP_091854568.1) or (WP_091854566.1 and WP_091854568.1 and WP_091854570.1).
- D-Mannose 1-phosphate ⇌ D-Mannose 6-phosphate in the cytosol. Phosphomannomutase (EC 5.4.2.8), encoded by WP_091848797.1 or WP_091853202.1.
- H2O + D-Mannose 6-phosphate → D-Mannose + Phosphate in the cytosol. Mannose 6-phosphate phosphatase, encoded by WP_091852926.1.
- UDPglucose ⇌ UDPgalactose in the cytosol. UDPglucose 4-epimerase (EC 5.1.3.2), encoded by WP_091850257.1 or WP_091853822.1 or WP_091854943.1.
- D-Xylose ⇌ D-Xylulose in the cytosol. Xylose isomerase (EC 5.3.1.5), no gene assigned.
- ATP + D-Xylulose → ADP + H+ + D-Xylulose 5-phosphate in the cytosol. Xylulokinase (EC 2.7.1.17), encoded by WP_091853715.1.
- L-Ribulose 5-phosphate ⇌ D-Xylulose 5-phosphate in the cytosol. L-ribulose-phosphate 4-epimerase (EC 5.1.3.4), encoded by WP_091848447.1.
- ATP + L-Xylulose → ADP + H+ + L-Xylulose 5-phosphate in the cytosol. L-xylulokinase (EC 2.7.1.53), no gene assigned.
- L-Xylulose 5-phosphate → L-Ribulose 5-phosphate in the cytosol. L-xylulose 5-phosphate 3-epimerase (EC 5.1.3.22), encoded by WP_091848447.1.
- Gamma-glutamyl-gamma-butyraldehyde + H2O + NADP+ ⇌ Gamma-glutamyl-gamma aminobutyric acid + 2 H+ + NADPH in the cytosol. Gamma-glutamyl-gamma aminobutyric acid dehydrogenase (EC 1.2.1.-), no gene assigned.
- Gamma-glutamyl-gamma aminobutyric acid + H2O → 4-Aminobutanoate + L-Glutamate in the cytosol. Gamma-glutamyl-gamma-aminobutyric acid hydrolase (EC 3.5.1.94), no gene assigned.
- ATP + L-Glutamate + Putrescine → ADP + Gamma-glutamyl-putrescine + H+ + Phosphate in the cytosol. Gamma glutamyl putrescine synthase (EC 6.3.1.11), encoded by WP_091850981.1.
- Gamma-glutamyl-putrescine + H2O + O2 → Gamma-glutamyl-gamma-butyraldehyde + Hydrogen peroxide + Ammonium in the cytosol. Gamma glutamyl putrescine oxidase, encoded by WP_091850987.1.